7-cyano-7-deazaguanine biosynthesis in Bradyrhizobium frederickii

Class: Purine metabolism. Proteins placed by automatic annotation (unreviewed entries).

Member: 6-carboxytetrahydropterin synthase (EC 4.1.2.50). Genes: queD (E4K66_10185, A0A4Y9L8T6)
  7,8-dihydroneopterin 3'-triphosphate + H2O = 6-carboxy-5,6,7,8-tetrahydropterin + triphosphate + acetaldehyde + 2 H(+) [RHEA:27966]
Member: 7-carboxy-7-deazaguanine synthase (EC 4.3.99.3). Genes: queE (E4K66_00625, A0A4Y9LHV6)
  6-carboxy-5,6,7,8-tetrahydropterin + H(+) = 7-carboxy-7-carbaguanine + NH4(+) [RHEA:27974]
Member: 7-cyano-7-deazaguanine synthase (EC 6.3.4.20). Genes: queC (E4K66_25730, A0A4Y9L0H0)
  7-carboxy-7-carbaguanine + NH4(+) + 2 ATP = 7-cyano-7-carbaguanine + 2 AMP + 2 diphosphate + 2 H(+) [RHEA:27982]
